Base excision repair - Micromonospora ureilytica DB10_83
KEGG pathway mue03410
Organism: Micromonospora ureilytica DB10_83 (Prokaryotes > Bacteria > Actinomycetota > Micromonosporales)
Derived from the reference map by orthology, which does not show that the pathway is active here.
Only part of this genome's gene assignments is listed here.
Class: Genetic Information Processing > Replication and repair

Base excision repair (BER) is the predominant DNA damage repair pathway for the processing of small base lesions, derived from oxidation and alkylation damages. BER is normally defined as DNA repair initiated by lesion-specific DNA glycosylases and completed by either of the two sub-pathways: short-patch BER where only one nucleotide is replaced and long-patch BER where 2-13 nucleotides are replaced. Each sub-pathway of BER relies on the formation of protein complexes that assemble at the site of the DNA lesion and facilitate repair in a coordinated fashion. This process of complex formation appears to provide an increase in specificity and efficiency to the BER pathway, thereby facilitating the maintenance of genome integrity by preventing the accumulation of highly toxic repair intermediates.

Genes:
* ung (ACSTAZ_30680): uracil-DNA glycosylase [K03648; EC 3.2.2.27]
